MapMan bin: RNA processing > RNA 3'-end processing > snRNA maturation > DSP snRNA processing complex > component DSP1
Species: Chara braunii
Database: MapMan bin assignment (PLAZA 5.0)
Identifier: 16.3.2.1.1
Parent bin: RNA processing > RNA 3'-end processing > snRNA maturation > DSP snRNA processing complex

Genes assigned to this bin (1):
- CBR_g16049
